Thiamine diphosphate biosynthesis in Sphingomonas pokkalii

Class: Cofactor biosynthesis. Proteins placed by automatic annotation (unreviewed entries).

Sub-pathway: thiamine phosphate from 4-amino-2-methyl-5-diphosphomethylpyrimidine and 4-methyl-5-(2-phosphoethyl)-thiazole
Step 1 of 1: thiamine phosphate synthase (EC 2.5.1.3). Genes: thiE (DD559_15440, A0A2U0SGS0)
  2-(2-carboxy-4-methylthiazol-5-yl)ethyl phosphate + 4-amino-2-methyl-5-(diphosphooxymethyl)pyrimidine + 2 H(+) = thiamine phosphate + CO2 + diphosphate [RHEA:47848]
  2-[(2R,5Z)-2-carboxy-4-methylthiazol-5(2H)-ylidene]ethyl phosphate + 4-amino-2-methyl-5-(diphosphooxymethyl)pyrimidine + 2 H(+) = thiamine phosphate + CO2 + diphosphate [RHEA:47844]
  4-methyl-5-(2-phosphooxyethyl)-thiazole + 4-amino-2-methyl-5-(diphosphooxymethyl)pyrimidine + H(+) = thiamine phosphate + diphosphate [RHEA:22328]

Sub-pathway: thiamine diphosphate from thiamine phosphate
Step 1 of 1: thiamine-phosphate kinase (EC 2.7.4.16). Genes: thiL (DD559_11340, A0A2U0SEU2)
  thiamine phosphate + ATP = thiamine diphosphate + ADP [RHEA:15913]

Not placed at a step:
Member: phosphomethylpyrimidine synthase (EC 4.1.99.17). Genes: thiC (DD559_03220, A0A2U0SAW6)
  5-amino-1-(5-phospho-beta-D-ribosyl)imidazole + S-adenosyl-L-methionine = 4-amino-2-methyl-5-(phosphooxymethyl)pyrimidine + CO + 5'-deoxyadenosine + formate + L-methionine + 3 H(+) [RHEA:24840]
Member: thiazole synthase (EC 2.8.1.10). Genes: thiS (DD559_13595, A0A2U0SFW2)
  [ThiS sulfur-carrier protein]-C-terminal-Gly-aminoethanethioate + 2-iminoacetate + 1-deoxy-D-xylulose 5-phosphate = [ThiS sulfur-carrier protein]-C-terminal Gly-Gly + 2-[(2R,5Z)-2-carboxy-4-methylthiazol-5(2H)-ylidene]ethyl phosphate + 2 H2O + H(+) [RHEA:26297]
Other members. Genes: thiD (DD559_06135, A0A2U0SCC7)
